Coenzyme A biosynthesis in Cryobacterium tagatosivorans

Class: Cofactor biosynthesis. Proteins placed by automatic annotation (unreviewed entries).

Sub-pathway: CoA from (R)-pantothenate
Step 1 of 5: pantothenate kinase (EC 2.7.1.33). Genes: coaA (E3O23_13510, A0A4R8UEQ9)
  (R)-pantothenate + ATP = (R)-4'-phosphopantothenate + ADP + H(+) [RHEA:16373]
Step 3 of 5: phosphopantothenoylcysteine decarboxylase (EC 4.1.1.36); phosphopantothenate--cysteine ligase (CTP) (EC 6.3.2.5). Genes: coaBC (E3O23_02170, A0A4R8UK25)
  N-[(R)-4-phosphopantothenoyl]-L-cysteine + H(+) = (R)-4'-phosphopantetheine + CO2 [RHEA:16793]
  (R)-4'-phosphopantothenate + L-cysteine + CTP = N-[(R)-4-phosphopantothenoyl]-L-cysteine + CMP + diphosphate + H(+) [RHEA:19397]
Step 4 of 5: pantetheine-phosphate adenylyltransferase (EC 2.7.7.3). Genes: coaD (E3O23_14140, A0A4R8UCL9)
  (R)-4'-phosphopantetheine + ATP + H(+) = 3'-dephospho-CoA + diphosphate [RHEA:19801]
Step 5 of 5: dephospho-CoA kinase (EC 2.7.1.24). Genes: coaE (E3O23_02035, A0A4R8UK89)
  3'-dephospho-CoA + ATP = ADP + CoA + H(+) [RHEA:18245]
